One subsystem of ecModel_batch_curated (Yeast-Species-GEMs, ec_Tetrapisispora_blattae_GEM), a genome-scale metabolic model of Henningerozyma blattae: 36 reactions and 14 genes.

reaction | equation | compartment | EC | gene rule | PMID
serine palmitotransferase | L-serine + palmitoyl-CoA → 3-ketosphinganine + CO2 + CoA | endoplasmic reticulum | 2.3.1.50 | (I2H8Z9_TETBL and I2GX08_TETBL and I2H281_TETBL) or (I2GX08_TETBL and I2H281_TETBL) | -
PI 3-P phosphatase (1-16:0, 2-16:1), cytoplasm | H2O + 1-phosphatidyl-1D-myo-inositol 3-phosphate (1-16:0, 2-16:1) → phosphate + 1-phosphatidyl-1D-myo-inositol (1-16:0, 2-16:1) | cytoplasm | 3.1.3.-, 3.1.3.36, 3.1.3.64 | I2H614_TETBL or I2H9W8_TETBL or I2GXX5_TETBL or I2H1V7_TETBL | -
PI 3-P phosphatase (1-16:1, 2-16:1), cytoplasm | H2O + 1-phosphatidyl-1D-myo-inositol 3-phosphate (1-16:1, 2-16:1) → phosphate + 1-phosphatidyl-1D-myo-inositol (1-16:1, 2-16:1) | cytoplasm | 3.1.3.-, 3.1.3.36, 3.1.3.64 | I2H614_TETBL or I2H9W8_TETBL or I2GXX5_TETBL or I2H1V7_TETBL | -
PI 3-P phosphatase (1-18:0, 2-16:1), cytoplasm | H2O + 1-phosphatidyl-1D-myo-inositol 3-phosphate (1-18:0, 2-16:1) → phosphate + 1-phosphatidyl-1D-myo-inositol (1-18:0, 2-16:1) | cytoplasm | 3.1.3.-, 3.1.3.36, 3.1.3.64 | I2H614_TETBL or I2H9W8_TETBL or I2GXX5_TETBL or I2H1V7_TETBL | -
PI 3-P phosphatase (1-18:1, 2-16:1), cytoplasm | H2O + 1-phosphatidyl-1D-myo-inositol 3-phosphate (1-18:1, 2-16:1) → phosphate + 1-phosphatidyl-1D-myo-inositol (1-18:1, 2-16:1) | cytoplasm | 3.1.3.-, 3.1.3.36, 3.1.3.64 | I2H614_TETBL or I2H9W8_TETBL or I2GXX5_TETBL or I2H1V7_TETBL | -
PI 3-P phosphatase (1-16:0, 2-18:1), cytoplasm | H2O + 1-phosphatidyl-1D-myo-inositol 3-phosphate (1-16:0, 2-18:1) → phosphate + 1-phosphatidyl-1D-myo-inositol (1-16:0, 2-18:1) | cytoplasm | 3.1.3.-, 3.1.3.36, 3.1.3.64 | I2H614_TETBL or I2H9W8_TETBL or I2GXX5_TETBL or I2H1V7_TETBL | -
PI 3-P phosphatase (1-16:1, 2-18:1), cytoplasm | H2O + 1-phosphatidyl-1D-myo-inositol 3-phosphate (1-16:1, 2-18:1) → phosphate + 1-phosphatidyl-1D-myo-inositol (1-16:1, 2-18:1) | cytoplasm | 3.1.3.-, 3.1.3.36, 3.1.3.64 | I2H614_TETBL or I2H9W8_TETBL or I2GXX5_TETBL or I2H1V7_TETBL | -
PI 3-P phosphatase (1-18:0, 2-18:1), cytoplasm | H2O + 1-phosphatidyl-1D-myo-inositol 3-phosphate (1-18:0, 2-18:1) → phosphate + 1-phosphatidyl-1D-myo-inositol (1-18:0, 2-18:1) | cytoplasm | 3.1.3.-, 3.1.3.36, 3.1.3.64 | I2H614_TETBL or I2H9W8_TETBL or I2GXX5_TETBL or I2H1V7_TETBL | -
PI 3-P phosphatase (1-18:1, 2-18:1), cytoplasm | H2O + 1-phosphatidyl-1D-myo-inositol 3-phosphate (1-18:1, 2-18:1) → phosphate + 1-phosphatidyl-1D-myo-inositol (1-18:1, 2-18:1) | cytoplasm | 3.1.3.-, 3.1.3.36, 3.1.3.64 | I2H614_TETBL or I2H9W8_TETBL or I2GXX5_TETBL or I2H1V7_TETBL | -
L-aspartate transport | H+ [vacuole] + L-asparagine [vacuole] → H+ [cytoplasm] + L-asparagine [cytoplasm] | several | - | I2H155_TETBL or I2H1V9_TETBL | -
L-glutamine transport | H+ [vacuole] + L-glutamine [vacuole] → H+ [cytoplasm] + L-glutamine [cytoplasm] | several | - | I2H155_TETBL or I2H1V9_TETBL | -
4PP-IP5 pyrophosphorylation to 4,5-PP2-IP4 (No1) | 4-diphospho-1D-myo-inositol pentakisphosphate + ATP + 2 H+ + 7.8468e-07 prot_I2H8Y8 → 4,5-bis(diphospho)-1D-myo-inositol tetrakisphosphate + ADP + H2O | cytoplasm | - | I2H8Y8_TETBL | -
5-diphosphoinositol-1,2,3,4,6-pentakisphosphate synthase (No1) | ATP + H+ + myo-inositol hexakisphosphate + 7.8468e-07 prot_I2H8Y8 → 5-diphospho-1D-myo-inositol pentakisphosphate + ADP | cytoplasm | - | I2H8Y8_TETBL | -
6PP-IP5 pyrophosphorylation to 5,6-PP2-IP4 (No1) | 6-diphospho-1D-myo-inositol pentakisphosphate + ATP + 2 H+ + 7.8468e-07 prot_I2H8Y8 → 5,6-bis(diphospho)-1D-myo-inositol tetrakisphosphate + ADP + H2O | cytoplasm | - | I2H8Y8_TETBL | -
diphosphoinositol-1,3,4,6-tetrakisphosphate synthase (No1) | ATP + 5 H+ + myo-inositol 1,3,4,5,6-pentakisphosphate + 2 phosphate + 7.8468e-07 prot_I2H8Y8 → 5,6-bis(diphospho)-1D-myo-inositol tetrakisphosphate + ADP + 2 H2O | cytoplasm | - | I2H8Y8_TETBL | -
inositol-1,4,5-triphosphate 6-kinase, nucleus (No1) | 1D-myo-inositol 1,4,5-trisphosphate [nucleus] + ATP [nucleus] + H+ [nucleus] + 7.8468e-07 prot_I2H7N9 [cytoplasm] → 1D-myo-inositol 1,4,5,6-tetrakisphosphate [nucleus] + ADP [nucleus] | several | - | I2H7N9_TETBL | -
inositol-1,4,5,6- tetrakisphosphate 3-kinase, nucleus (No1) | 1D-myo-inositol 1,4,5,6-tetrakisphosphate [nucleus] + ATP [nucleus] + H+ [nucleus] + 7.8468e-07 prot_I2H7N9 [cytoplasm] → ADP [nucleus] + myo-inositol 1,3,4,5,6-pentakisphosphate [nucleus] | several | - | I2H7N9_TETBL | -
inositol-1,4,5-trisphosphate 3-kinase, nucleus (No1) | 1D-myo-inositol 1,4,5-trisphosphate [nucleus] + ATP [nucleus] + H+ [nucleus] + 7.8468e-07 prot_I2H7N9 [cytoplasm] → 1D-myo-inositol 1,3,4,5-tetrakisphosphate [nucleus] + ADP [nucleus] | several | - | I2H7N9_TETBL | -
inositol-1,3,4,5-triphosphate 6-kinase, nucleus (No1) | 1D-myo-inositol 1,3,4,5-tetrakisphosphate [nucleus] + ATP [nucleus] + H+ [nucleus] + 7.8468e-07 prot_I2H7N9 [cytoplasm] → ADP [nucleus] + myo-inositol 1,3,4,5,6-pentakisphosphate [nucleus] | several | - | I2H7N9_TETBL | -
phosphatidylinositol 3-kinase (1-16:0, 2-16:1), vacuolar membrane (No1) | 1-phosphatidyl-1D-myo-inositol (1-16:0, 2-16:1) [vacuolar membrane] + ATP [vacuolar membrane] + 0.00035088 prot_I2GWF6 [cytoplasm] + 0.00035088 prot_I2H7M2 [cytoplasm] → H+ [vacuolar membrane] + ADP [vacuolar membrane] + 1-phosphatidyl-1D-myo-inositol 3-phosphate (1-16:0, 2-16:1) [vacuolar membrane] | several | - | I2GWF6_TETBL and I2H7M2_TETBL | -
phosphatidylinositol 3-kinase (1-16:1, 2-16:1), vacuolar membrane (No1) | ATP [vacuolar membrane] + 1-phosphatidyl-1D-myo-inositol (1-16:1, 2-16:1) [vacuolar membrane] + 0.00035088 prot_I2GWF6 [cytoplasm] + 0.00035088 prot_I2H7M2 [cytoplasm] → H+ [vacuolar membrane] + ADP [vacuolar membrane] + 1-phosphatidyl-1D-myo-inositol 3-phosphate (1-16:1, 2-16:1) [vacuolar membrane] | several | - | I2GWF6_TETBL and I2H7M2_TETBL | -
phosphatidylinositol 3-kinase (1-18:0, 2-16:1), vacuolar membrane (No1) | ATP [vacuolar membrane] + 1-phosphatidyl-1D-myo-inositol (1-18:0, 2-16:1) [vacuolar membrane] + 0.00035088 prot_I2GWF6 [cytoplasm] + 0.00035088 prot_I2H7M2 [cytoplasm] → H+ [vacuolar membrane] + ADP [vacuolar membrane] + 1-phosphatidyl-1D-myo-inositol 3-phosphate (1-18:0, 2-16:1) [vacuolar membrane] | several | - | I2GWF6_TETBL and I2H7M2_TETBL | -
phosphatidylinositol 3-kinase (1-18:1, 2-16:1), vacuolar membrane (No1) | ATP [vacuolar membrane] + 1-phosphatidyl-1D-myo-inositol (1-18:1, 2-16:1) [vacuolar membrane] + 0.00035088 prot_I2GWF6 [cytoplasm] + 0.00035088 prot_I2H7M2 [cytoplasm] → H+ [vacuolar membrane] + ADP [vacuolar membrane] + 1-phosphatidyl-1D-myo-inositol 3-phosphate (1-18:1, 2-16:1) [vacuolar membrane] | several | - | I2GWF6_TETBL and I2H7M2_TETBL | -
phosphatidylinositol 3-kinase (1-16:0, 2-18:1), vacuolar membrane (No1) | ATP [vacuolar membrane] + 1-phosphatidyl-1D-myo-inositol (1-16:0, 2-18:1) [vacuolar membrane] + 0.00035088 prot_I2GWF6 [cytoplasm] + 0.00035088 prot_I2H7M2 [cytoplasm] → H+ [vacuolar membrane] + ADP [vacuolar membrane] + 1-phosphatidyl-1D-myo-inositol 3-phosphate (1-16:0, 2-18:1) [vacuolar membrane] | several | - | I2GWF6_TETBL and I2H7M2_TETBL | -
phosphatidylinositol 3-kinase (1-16:1, 2-18:1), vacuolar membrane (No1) | ATP [vacuolar membrane] + 1-phosphatidyl-1D-myo-inositol (1-16:1, 2-18:1) [vacuolar membrane] + 0.00035088 prot_I2GWF6 [cytoplasm] + 0.00035088 prot_I2H7M2 [cytoplasm] → H+ [vacuolar membrane] + ADP [vacuolar membrane] + 1-phosphatidyl-1D-myo-inositol 3-phosphate (1-16:1, 2-18:1) [vacuolar membrane] | several | - | I2GWF6_TETBL and I2H7M2_TETBL | -
phosphatidylinositol 3-kinase (1-18:0, 2-18:1), vacuolar membrane (No1) | ATP [vacuolar membrane] + 1-phosphatidyl-1D-myo-inositol (1-18:0, 2-18:1) [vacuolar membrane] + 0.00035088 prot_I2GWF6 [cytoplasm] + 0.00035088 prot_I2H7M2 [cytoplasm] → H+ [vacuolar membrane] + ADP [vacuolar membrane] + 1-phosphatidyl-1D-myo-inositol 3-phosphate (1-18:0, 2-18:1) [vacuolar membrane] | several | - | I2GWF6_TETBL and I2H7M2_TETBL | -
phosphatidylinositol 3-kinase (1-18:1, 2-18:1), vacuolar membrane (No1) | ATP [vacuolar membrane] + 1-phosphatidyl-1D-myo-inositol (1-18:1, 2-18:1) [vacuolar membrane] + 0.00035088 prot_I2GWF6 [cytoplasm] + 0.00035088 prot_I2H7M2 [cytoplasm] → H+ [vacuolar membrane] + ADP [vacuolar membrane] + 1-phosphatidyl-1D-myo-inositol 3-phosphate (1-18:1, 2-18:1) [vacuolar membrane] | several | - | I2GWF6_TETBL and I2H7M2_TETBL | -
L-isoleucine transport | L-isoleucine [vacuole] → L-isoleucine [cytoplasm] | several | - | I2GVZ7_TETBL | -
L-isoleucine transport (reversible) | L-isoleucine [cytoplasm] → L-isoleucine [vacuole] | several | - | I2GVZ7_TETBL | -
L-isoleucine transport | H+ [vacuole] + L-isoleucine [vacuole] → H+ [cytoplasm] + L-isoleucine [cytoplasm] | several | - | I2H155_TETBL or I2H1V9_TETBL | -
L-leucine transport, vacuoluar | L-leucine [vacuole] → L-leucine [cytoplasm] | several | - | I2GVZ7_TETBL | -
L-leucine transport, vacuoluar (reversible) | L-leucine [cytoplasm] → L-leucine [vacuole] | several | - | I2GVZ7_TETBL | -
L-leucine transport, vacuoluar | H+ [vacuole] + L-leucine [vacuole] → H+ [cytoplasm] + L-leucine [cytoplasm] | several | - | I2H155_TETBL or I2H1V9_TETBL | -
L-tyrosine transport | L-tyrosine [vacuole] → L-tyrosine [cytoplasm] | several | - | I2GVZ7_TETBL | -
L-tyrosine transport (reversible) | L-tyrosine [cytoplasm] → L-tyrosine [vacuole] | several | - | I2GVZ7_TETBL | -
L-tyrosine transport | H+ [vacuole] + L-tyrosine [vacuole] → H+ [cytoplasm] + L-tyrosine [cytoplasm] | several | - | I2H155_TETBL or I2H1V9_TETBL | -

Subsystem: Autophagy - yeast